NADH dehydrogenase in Candidatus Moranella endobia PCVAL

Genome GCF_000364725.1 (Gammaproteobacteria); 14 of 15 orthologous groups present.

- NuoB, NADH:ubiquinone oxidoreductase 20 kD subunit (chain B) or related Fe-S oxidoreductase (COG0377; EC 7.1.1.2): MPC_RS01865 (WP_013975485.1, 224 aa)
- NuoD, NADH:ubiquinone oxidoreductase 49 kD subunit (chain D) (COG0649; EC 7.1.1.2): MPC_RS01860 (WP_013975484.1, 596 aa)
- NuoK, NADH:ubiquinone oxidoreductase subunit 11 or 4L (chain K) (COG0713; EC 7.1.1.2): MPC_RS01825 (WP_013975477.1, 99 aa)
- NuoA, NADH:ubiquinone oxidoreductase subunit 3 (chain A) (COG0838; EC 7.1.1.2): MPC_RS01870 (WP_015580541.1, 149 aa)
- NuoJ, NADH:ubiquinone oxidoreductase subunit 6 (chain J) (COG0839; EC 7.1.1.2): MPC_RS01830 (WP_013975478.1, 182 aa)
- NuoC, NADH:ubiquinone oxidoreductase 27 kD subunit (chain C) (COG0852; EC 7.1.1.2): MPC_RS01860 (WP_013975484.1, 596 aa)
- NuoH, NADH:ubiquinone oxidoreductase subunit 1 (chain H) (COG1005; EC 7.1.1.2): MPC_RS01840 (WP_013975480.1, 313 aa)
- NuoN, NADH:ubiquinone oxidoreductase subunit 2 (chain N) (COG1007; EC 7.1.1.2): MPC_RS01810 (WP_013975474.1, 486 aa)
- NuoM, NADH:ubiquinone oxidoreductase subunit 4 (chain M) (COG1008; EC 7.1.1.2): MPC_RS01815 (WP_013975475.1, 510 aa)
- NuoL, Membrane H+-translocase/NADH:ubiquinone oxidoreductase subunit 5 (chain L)/Multisubunit Na+/H+ antiporter, MnhA subunit (COG1009; EC 7.1.1.2): MPC_RS01820 (WP_013975476.1, 614 aa)
- NuoG, NADH dehydrogenase/NADH:ubiquinone oxidoreductase 75 kD subunit (chain G) (COG1034; EC 7.1.1.2): MPC_RS01845 (WP_015580540.1, 910 aa)
- NuoI, Formate hydrogenlyase subunit 6/NADH:ubiquinone oxidoreductase 23 kD subunit (chain I) (COG1143; EC 7.1.1.2): MPC_RS01835 (WP_013975479.1, 180 aa)
- NuoF, NADH:ubiquinone oxidoreductase, NADH-binding 51 kD subunit (chain F) (COG1894; EC 7.1.1.2): MPC_RS01850 (WP_013975482.1, 449 aa)
- NuoE, NADH:ubiquinone oxidoreductase 24 kD subunit (chain E) (COG1905; EC 7.1.1.2): MPC_RS01855 (WP_013975483.1, 174 aa)
Not found in this genome: NDUFA12 (COG3761)
